DUMP biosynthesis in Hoyosella subflava DQS3-9A1

Class: Pyrimidine metabolism. Proteins placed by automatic annotation (unreviewed entries).

Sub-pathway: dUMP from dCTP
Step 1 of 1: dCTP deaminase (dUMP-forming) (EC 3.5.4.30). Genes: dcd (AS9A_4102, F6EJC0)
  dCTP + 2 H2O = dUMP + NH4(+) + diphosphate [RHEA:19205]

Sub-pathway: dUMP from dCTP (dUTP route)
Step 2 of 2: dUTP diphosphatase (EC 3.6.1.23). Genes: dut (AS9A_1770, F6ELG9)
  dUTP + H2O = dUMP + diphosphate + H(+) [RHEA:10248]
